Tyrosine, Tryptophan, and Phenylalanine Metabolism in Flavihumibacter solisilvae 3 3
Subsystem of EMBL GEMs Flavihumibacter solisilvae 3 3, a genome-scale metabolic model of Flavihumibacter solisilvae 3 3. It holds 21 reactions and 25 genes.
The model file names no subsystems; reactions are grouped by the subsystem or pathway that their identifiers have in BiGG, VMH, KEGG or MetaCyc, so a group may be only a fragment of its pathway.

1. 3-deoxy-D-arabino-heptulosonate 7-phosphate synthetase (DDPA), EC 2.5.1.54
   D-Erythrose 4-phosphate + H2O + Phosphoenolpyruvate -> 2-Dehydro-3-deoxy-D-arabino-heptonate 7-phosphate + Phosphate  (cytosol)
   Genes: WP_039141002.1

2. 3-dehydroquinate synthase (DHQS), EC 4.2.3.4
   2-Dehydro-3-deoxy-D-arabino-heptonate 7-phosphate -> 3-Dehydroquinate + Phosphate  (cytosol)
   Genes: WP_039140796.1 or WP_039142679.1

3. 3-dehydroquinate dehydratase, irreversible (DHQTi), EC 4.2.1.10
   3-Dehydroquinate -> 3-Dehydroshikimate + H2O  (cytosol)
   Genes: WP_039141824.1

4. Shikimate dehydrogenase (SHK3Dr), EC 1.1.1.282
   3-Dehydroshikimate + H+ + NADPH <-> NADP+ + Shikimate  (cytosol)
   Genes: WP_039143045.1

5. Shikimate kinase (SHKK), EC 2.7.1.71
   ATP + Shikimate -> ADP + H+ + Shikimate 5-phosphate  (cytosol)
   Genes: WP_039142679.1

6. 3-phosphoshikimate 1-carboxyvinyltransferase (PSCVT), EC 2.5.1.19
   Phosphoenolpyruvate + Shikimate 5-phosphate <-> 5-O-(1-Carboxyvinyl)-3-phosphoshikimate + Phosphate  (cytosol)
   Genes: WP_039140799.1

7. Chorismate synthase (CHORS), EC 4.2.3.5
   5-O-(1-Carboxyvinyl)-3-phosphoshikimate -> Chorismate + Phosphate  (cytosol)
   Genes: WP_039140801.1

8. Anthranilate synthase (ANS), EC 4.1.3.27
   Chorismate + L-Glutamine -> Anthranilate + L-Glutamate + H+ + Pyruvate  (cytosol)
   Genes: WP_039137484.1 or WP_039141886.1 or WP_039141887.1 or (WP_039141886.1 and WP_039141887.1)

9. Anthranilate phosphoribosyltransferase (ANPRT), EC 2.4.2.18
   Anthranilate + 5-Phospho-alpha-D-ribose 1-diphosphate -> Diphosphate + N-(5-Phospho-D-ribosyl)anthranilate  (cytosol)
   Genes: WP_039141885.1 or WP_039141886.1 or WP_039141887.1

10. Phosphoribosylanthranilate isomerase (irreversible) (PRAIi), EC 5.3.1.24
   N-(5-Phospho-D-ribosyl)anthranilate -> 1-(2-Carboxyphenylamino)-1-deoxy-D-ribulose 5-phosphate  (cytosol)
   Genes: WP_039141882.1

11. Indole-3-glycerol-phosphate synthase (IGPS), EC 4.1.1.48
   1-(2-Carboxyphenylamino)-1-deoxy-D-ribulose 5-phosphate + H+ -> C'-(3-Indolyl)-glycerol 3-phosphate + CO2 + H2O  (cytosol)
   Genes: WP_039141884.1

12. Tryptophan synthase (indoleglycerol phosphate) (TRPS1), EC 4.2.1.20
   C'-(3-Indolyl)-glycerol 3-phosphate + L-Serine -> Glyceraldehyde 3-phosphate + H2O + L-Tryptophan  (cytosol)
   Genes: WP_052273317.1 or (WP_039141879.1 and WP_052273317.1)

13. Tryptophanase (L-tryptophan) (TRPAS2), EC 4.1.99.1
   H2O + L-Tryptophan <-> Indole + Ammonium + Pyruvate  (cytosol)
   Genes: WP_039140357.1

14. Tryptophan synthase (indole) (TRPS2), EC 4.2.1.20
   Indole + L-Serine -> H2O + L-Tryptophan  (cytosol)
   Genes: WP_039141879.1

15. Tryptophan synthase (indoleglycerol phosphate) (TRPS3), EC 4.2.1.20
   C'-(3-Indolyl)-glycerol 3-phosphate -> Glyceraldehyde 3-phosphate + Indole  (cytosol)
   Genes: WP_052273317.1

16. Phenylalanine transaminase (PHETA1), EC 2.6.1.9
   2-Oxoglutarate + L-Phenylalanine <-> L-Glutamate + Phenylpyruvate  (cytosol)
   Genes: WP_039136281.1 or WP_039137825.1 or WP_039140051.1 or WP_039141837.1 or WP_052272930.1 or WP_052273235.1

17. Tyrosine transaminase (TYRTA), EC 2.6.1.1, 2.6.1.5, 2.6.1.57
   2-Oxoglutarate + L-Tyrosine <-> 3-(4-Hydroxyphenyl)pyruvate + L-Glutamate  (cytosol)
   Genes: WP_039136281.1 or WP_039140051.1 or WP_039141837.1 or WP_052273235.1

18. Indolepyruvate ferredoxin oxidoreductase (phenylpyvurate) (IOR2b)
   CoA + Phenylpyruvate + Ferredoxin (oxidized form 4:2) <-> CO2 + H+ + Phenylacetyl-CoA + Ferredoxin (reduced form 4:2)  (cytosol)

19. Chorismate mutase (CHORM), EC 5.4.99.5
   Chorismate -> Prephenate  (cytosol)
   Genes: WP_039140793.1 or WP_039141002.1

20. Prephenate dehydrogenase (PPND), EC 1.3.1.12
   NAD+ + Prephenate -> 3-(4-Hydroxyphenyl)pyruvate + CO2 + NADH  (cytosol)
   Genes: WP_039136336.1 or WP_039140794.1

21. Prephenate dehydratase (PPNDH), EC 4.2.1.91
   H+ + Prephenate -> CO2 + H2O + Phenylpyruvate  (cytosol)
   Genes: WP_039140793.1